Pathway: Valine, leucine and isoleucine degradation - Aliiglaciecola sp. LCG003
KEGG pathway alii00280
Organism: Aliiglaciecola sp. LCG003 (Prokaryotes > Bacteria > other Gammaproteobacteria > Aliiglaciecola)
The steps and any description are KEGG's general ones. This genome's genes are matched to them by orthology.
Class: Metabolism > Amino acid metabolism

[Leucine degradation, leucine => acetoacetate + acetyl-CoA (module M00036, complete in this genome)]
1) L-Leucine <=> 4-Methyl-2-oxopentanoate. L-Leucine + 2-Oxoglutarate <=> 4-Methyl-2-oxopentanoate + L-Glutamate (R01090, EC 2.6.1.42). Catalysed by branched-chain amino acid aminotransferase: QR722_14405.
2) 4-Methyl-2-oxopentanoate + Enzyme N6-(lipoyl)lysine => [Dihydrolipoyllysine-residue (2-methylpropanoyl)transferase] S-(3-methylbutanoyl)dihydrolipoyllysine. 4-Methyl-2-oxopentanoate + Thiamin diphosphate <=> 3-Methyl-1-hydroxybutyl-ThPP + CO2 (R07601, EC 1.2.4.4). Catalysed by 2-oxoisovalerate dehydrogenase E1 component subunit alpha: QR722_09850; 2-oxoisovalerate dehydrogenase E1 component subunit beta: QR722_09845; 2-oxoisovalerate dehydrogenase E1 component: QR722_01805. Then: 3-Methyl-1-hydroxybutyl-ThPP + Enzyme N6-(lipoyl)lysine <=> [Dihydrolipoyllysine-residue (2-methylpropanoyl)transferase] S-(3-methylbutanoyl)dihydrolipoyllysine + Thiamin diphosphate (R07602, EC 1.2.4.4). Catalysed by 2-oxoisovalerate dehydrogenase E1 component subunit alpha: QR722_09850; 2-oxoisovalerate dehydrogenase E1 component subunit beta: QR722_09845; 2-oxoisovalerate dehydrogenase E1 component: QR722_01805.
3) [Dihydrolipoyllysine-residue (2-methylpropanoyl)transferase] S-(3-methylbutanoyl)dihydrolipoyllysine => 3-Methylbutanoyl-CoA + Enzyme N6-(dihydrolipoyl)lysine. 3-Methylbutanoyl-CoA + Enzyme N6-(dihydrolipoyl)lysine <=> CoA + [Dihydrolipoyllysine-residue (2-methylpropanoyl)transferase] S-(3-methylbutanoyl)dihydrolipoyllysine (R04097, EC 2.3.1.168). Catalysed by 2-oxoisovalerate dehydrogenase E2 component (dihydrolipoyl transacylase): QR722_09840.
4) Enzyme N6-(dihydrolipoyl)lysine => Enzyme N6-(lipoyl)lysine. Enzyme N6-(dihydrolipoyl)lysine + NAD+ <=> Enzyme N6-(lipoyl)lysine + NADH + H+ (R07618, EC 1.8.1.4). Catalysed by dihydrolipoyl dehydrogenase: lpdA (QR722_04020), QR722_04935.
5) From the product of step 3: 3-Methylbutanoyl-CoA => 3-Methylcrotonyl-CoA. 3-Methylbutanoyl-CoA + FAD <=> 3-Methylcrotonyl-CoA + FADH2 (R04095, EC 1.3.8.4, 1.3.8.7). Catalysed by acyl-CoA dehydrogenase: QR722_06760, QR722_14560; isovaleryl-CoA dehydrogenase: QR722_11090.
6) 3-Methylcrotonyl-CoA => 3-Methylglutaconyl-CoA. ATP + 3-Methylcrotonyl-CoA + HCO3- <=> ADP + Orthophosphate + 3-Methylglutaconyl-CoA (R04138, EC 6.4.1.4). Catalysed by 3-methylcrotonyl-CoA carboxylase alpha subunit: QR722_11105; 3-methylcrotonyl-CoA carboxylase beta subunit: QR722_11095.
7) 3-Methylglutaconyl-CoA <=> (S)-3-Hydroxy-3-methylglutaryl-CoA. Reaction R02085. No gene is listed for this step.
8) (S)-3-Hydroxy-3-methylglutaryl-CoA => Acetoacetate. (S)-3-Hydroxy-3-methylglutaryl-CoA <=> Acetyl-CoA + Acetoacetate (R01360, EC 4.1.3.4). Catalysed by hydroxymethylglutaryl-CoA lyase: QR722_11110.

[Further reactions]
  L-Leucine <=> 4-Methyl-2-oxopentanoate. L-Leucine + H2O + NAD+ <=> 4-Methyl-2-oxopentanoate + Ammonia + NADH + H+ (R01088, EC 1.4.1.9). Catalysed by leucine dehydrogenase: QR722_13545.
  3-Methyl-2-oxobutanoic acid + Thiamin diphosphate => 2-Methyl-1-hydroxypropyl-ThPP. 3-Methyl-2-oxobutanoic acid + Thiamin diphosphate <=> 2-Methyl-1-hydroxypropyl-ThPP + CO2 (R07599, EC 1.2.4.4). Catalysed by 2-oxoisovalerate dehydrogenase E1 component subunit alpha: QR722_09850; 2-oxoisovalerate dehydrogenase E1 component subunit beta: QR722_09845; 2-oxoisovalerate dehydrogenase E1 component: QR722_01805.
  2-Methyl-1-hydroxypropyl-ThPP + Enzyme N6-(lipoyl)lysine <=> [Dihydrolipoyllysine-residue (2-methylpropanoyl)transferase] S-(2-methylpropanoyl)dihydrolipoyllysine + Thiamin diphosphate (R07600, EC 1.2.4.4). Catalysed by 2-oxoisovalerate dehydrogenase E1 component subunit alpha: QR722_09850; 2-oxoisovalerate dehydrogenase E1 component subunit beta: QR722_09845; 2-oxoisovalerate dehydrogenase E1 component: QR722_01805.
  (S)-3-Methyl-2-oxopentanoic acid + Thiamin diphosphate => 2-Methyl-1-hydroxybutyl-ThPP. (S)-3-Methyl-2-oxopentanoic acid + Thiamin diphosphate <=> 2-Methyl-1-hydroxybutyl-ThPP + CO2 (R07603, EC 1.2.4.4). Catalysed by 2-oxoisovalerate dehydrogenase E1 component subunit alpha: QR722_09850; 2-oxoisovalerate dehydrogenase E1 component subunit beta: QR722_09845; 2-oxoisovalerate dehydrogenase E1 component: QR722_01805.
  Enzyme N6-(lipoyl)lysine + 2-Methyl-1-hydroxybutyl-ThPP => [Dihydrolipoyllysine-residue (2-methylpropanoyl)transferase] S-(2-methylbutanoyl)dihydrolipoyllysine + Thiamin diphosphate. 2-Methyl-1-hydroxybutyl-ThPP + Enzyme N6-(lipoyl)lysine <=> [Dihydrolipoyllysine-residue (2-methylpropanoyl)transferase] S-(2-methylbutanoyl)dihydrolipoyllysine + Thiamin diphosphate (R07604, EC 1.2.4.4). Catalysed by 2-oxoisovalerate dehydrogenase E1 component subunit alpha: QR722_09850; 2-oxoisovalerate dehydrogenase E1 component subunit beta: QR722_09845; 2-oxoisovalerate dehydrogenase E1 component: QR722_01805.
  [Dihydrolipoyllysine-residue (2-methylpropanoyl)transferase] S-(2-methylbutanoyl)dihydrolipoyllysine => (S)-2-Methylbutanoyl-CoA + Enzyme N6-(dihydrolipoyl)lysine. (S)-2-Methylbutanoyl-CoA + Enzyme N6-(dihydrolipoyl)lysine <=> CoA + [Dihydrolipoyllysine-residue (2-methylpropanoyl)transferase] S-(2-methylbutanoyl)dihydrolipoyllysine (R03174, EC 2.3.1.168). Catalysed by 2-oxoisovalerate dehydrogenase E2 component (dihydrolipoyl transacylase): QR722_09840.
  (S)-2-Methylbutanoyl-CoA => 2-Methylbut-2-enoyl-CoA. (S)-2-Methylbutanoyl-CoA + Acceptor <=> 2-Methylbut-2-enoyl-CoA + Reduced acceptor (R03172, EC 1.3.8.7). Catalysed by acyl-CoA dehydrogenase: QR722_06760, QR722_14560.
  2-Methylbut-2-enoyl-CoA => (2S,3S)-3-Hydroxy-2-methylbutanoyl-CoA. (2S,3S)-3-Hydroxy-2-methylbutanoyl-CoA <=> 2-Methylbut-2-enoyl-CoA + H2O (R04204, EC 4.2.1.17). Catalysed by 3-hydroxyacyl-CoA dehydrogenase / enoyl-CoA hydratase / 3-hydroxybutyryl-CoA epimerase: fadJ (QR722_06210), QR722_06345; 3-hydroxyacyl-CoA dehydrogenase / enoyl-CoA hydratase / 3-hydroxybutyryl-CoA epimerase / enoyl-CoA isomerase: fadB (QR722_17295).
  (2S,3S)-3-Hydroxy-2-methylbutanoyl-CoA <=> 2-Methylacetoacetyl-CoA. (2S,3S)-3-Hydroxy-2-methylbutanoyl-CoA + NAD+ <=> 2-Methylacetoacetyl-CoA + NADH + H+ (R04203, EC 1.1.1.35). Catalysed by 3-hydroxyacyl-CoA dehydrogenase / enoyl-CoA hydratase / 3-hydroxybutyryl-CoA epimerase: fadJ, QR722_06345; 3-hydroxyacyl-CoA dehydrogenase / enoyl-CoA hydratase / 3-hydroxybutyryl-CoA epimerase / enoyl-CoA isomerase: fadB.
  2-Methylacetoacetyl-CoA => Propanoyl-CoA + Acetyl-CoA. Propanoyl-CoA + Acetyl-CoA <=> CoA + 2-Methylacetoacetyl-CoA (R00927, EC 2.3.1.16). Catalysed by acetyl-CoA acyltransferase: fadI (QR722_06205), fadA (QR722_17300).
  Acetyl-CoA <=> Acetoacetyl-CoA. 2 Acetyl-CoA <=> CoA + Acetoacetyl-CoA (R00238, EC 2.3.1.16, 2.3.1.9). Catalysed by acetyl-CoA C-acetyltransferase: QR722_04540, QR722_06340, QR722_06815; acetyl-CoA acyltransferase: fadI, fadA.
  [Dihydrolipoyllysine-residue (2-methylpropanoyl)transferase] S-(2-methylpropanoyl)dihydrolipoyllysine => 2-Methylpropanoyl-CoA + Enzyme N6-(dihydrolipoyl)lysine. 2-Methylpropanoyl-CoA + Enzyme N6-(dihydrolipoyl)lysine <=> CoA + [Dihydrolipoyllysine-residue (2-methylpropanoyl)transferase] S-(2-methylpropanoyl)dihydrolipoyllysine (R02662, EC 2.3.1.168). Catalysed by 2-oxoisovalerate dehydrogenase E2 component (dihydrolipoyl transacylase): QR722_09840.
  2-Methylpropanoyl-CoA => 2-Methylprop-2-enoyl-CoA. 2-Methylpropanoyl-CoA + Acceptor <=> 2-Methylprop-2-enoyl-CoA + Reduced acceptor (R02661, EC 1.3.8.7). Catalysed by acyl-CoA dehydrogenase: QR722_06760, QR722_14560.
  2-Methylprop-2-enoyl-CoA => (S)-3-Hydroxyisobutyryl-CoA. 2-Methylprop-2-enoyl-CoA + H2O <=> (S)-3-Hydroxyisobutyryl-CoA (R04224, EC 4.2.1.17). Catalysed by 3-hydroxyacyl-CoA dehydrogenase / enoyl-CoA hydratase / 3-hydroxybutyryl-CoA epimerase: fadJ, QR722_06345; 3-hydroxyacyl-CoA dehydrogenase / enoyl-CoA hydratase / 3-hydroxybutyryl-CoA epimerase / enoyl-CoA isomerase: fadB.
  (S)-3-Hydroxyisobutyrate <=> (S)-Methylmalonate semialdehyde. (S)-3-Hydroxyisobutyrate + NAD+ <=> (S)-Methylmalonate semialdehyde + NADH + H+ (R05066, EC 1.1.1.31). Catalysed by 3-hydroxyisobutyrate dehydrogenase: mmsB (QR722_08120).
  (S)-Methylmalonate semialdehyde => Methylmalonate. (S)-Methylmalonate semialdehyde + NAD+ + H2O <=> Methylmalonate + NADH + H+ (R03869, EC 1.2.1.3). Catalysed by aldehyde dehydrogenase (NAD+): QR722_17350.
  3-Methylcrotonyl-CoA <=> 3-Hydroxyisovaleryl-CoA. 3-Hydroxyisovaleryl-CoA <=> 3-Methylcrotonyl-CoA + H2O (R04137, EC 4.2.1.17). Catalysed by 3-hydroxyacyl-CoA dehydrogenase / enoyl-CoA hydratase / 3-hydroxybutyryl-CoA epimerase: fadJ, QR722_06345; 3-hydroxyacyl-CoA dehydrogenase / enoyl-CoA hydratase / 3-hydroxybutyryl-CoA epimerase / enoyl-CoA isomerase: fadB.
  Acetoacetate <=> Acetoacetyl-CoA. Succinyl-CoA + Acetoacetate <=> Succinate + Acetoacetyl-CoA (R00410, EC 2.8.3.5). Catalysed by 3-oxoacid CoA-transferase subunit A: QR722_08265; 3-oxoacid CoA-transferase subunit B: QR722_08260.
  L-Valine <=> 3-Methyl-2-oxobutanoic acid. L-Valine + 2-Oxoglutarate <=> 3-Methyl-2-oxobutanoic acid + L-Glutamate (R01214, EC 2.6.1.42). Catalysed by branched-chain amino acid aminotransferase: QR722_14405.
  L-Valine <=> 3-Methyl-2-oxobutanoic acid. L-Valine + H2O + NAD+ <=> 3-Methyl-2-oxobutanoic acid + Ammonia + NADH + H+ (R01434, EC 1.4.1.9). Catalysed by leucine dehydrogenase: QR722_13545.
  2-Methyl-3-oxopropanoate => Propanoyl-CoA. 2-Methyl-3-oxopropanoate + CoA + NAD+ <=> Propanoyl-CoA + CO2 + NADH + H+ (R00922, EC 1.2.1.27). Catalysed by malonate-semialdehyde dehydrogenase (acetylating) / methylmalonate-semialdehyde dehydrogenase: QR722_08105.
  L-Isoleucine <=> (S)-3-Methyl-2-oxopentanoic acid. L-Isoleucine + 2-Oxoglutarate <=> (S)-3-Methyl-2-oxopentanoic acid + L-Glutamate (R02199, EC 2.6.1.42). Catalysed by branched-chain amino acid aminotransferase: QR722_14405.
  L-3-Aminoisobutanoate <=> (S)-Methylmalonate semialdehyde. L-3-Aminoisobutanoate + 2-Oxoglutarate <=> (S)-Methylmalonate semialdehyde + L-Glutamate (R04188, EC 2.6.1.22). Catalysed by 4-aminobutyrate aminotransferase / (S)-3-amino-2-methylpropionate transaminase / 5-aminovalerate transaminase: gabT (QR722_03405).

[Modules complete in this genome]
  Leucine degradation, leucine => acetoacetate + acetyl-CoA (M00036)
